A KEGG organism pathway
Organism: Frankia alni (Prokaryotes > Bacteria > Actinomycetota > Frankia)
Derived from the reference map by orthology, which does not show that the pathway is active here.

[Reaction sequence 1 (genes listed for only part of it)]
1) Pyruvate => (R)-2-Methylmalate. Reaction R07399. No gene is listed for this step.
2) (R)-2-Methylmalate <=> 2-Methylmaleate. (R)-2-Methylmalate <=> 2-Methylmaleate + H2O (R03896, EC 4.2.1.35). Catalysed by 3-isopropylmalate/(R)-2-methylmalate dehydratase large subunit: leuC (FRAAL5829); 3-isopropylmalate/(R)-2-methylmalate dehydratase small subunit: leuD (FRAAL5828).
3) 2-Methylmaleate <=> D-erythro-3-Methylmalate. 2-Methylmaleate + H2O <=> D-erythro-3-Methylmalate (R03898, EC 4.2.1.35). Catalysed by 3-isopropylmalate/(R)-2-methylmalate dehydratase large subunit: leuC; 3-isopropylmalate/(R)-2-methylmalate dehydratase small subunit: leuD.
4) D-erythro-3-Methylmalate <=> 2-Oxobutanoate. 2-Oxobutanoate + CO2 + NADH + H+ <=> D-erythro-3-Methylmalate + NAD+ (R00994, EC 1.1.1.85). Catalysed by 3-isopropylmalate dehydrogenase: leuB (FRAAL5843).

[Further reactions]
- Pyruvate => (S)-2-Acetolactate. (S)-2-Acetolactate + CO2 <=> 2 Pyruvate (R00226, EC 2.2.1.6). Catalysed by acetolactate synthase I/II/III large subunit: ilvI (FRAAL5851); acetolactate synthase I/III small subunit: ilvH (FRAAL5850).
- Itaconate <=> Itaconyl-CoA. ATP + Itaconate + CoA <=> ADP + Orthophosphate + Itaconyl-CoA (R02404, EC 6.2.1.5). Catalysed by succinyl-CoA synthetase alpha subunit: sucD (FRAAL1157); succinyl-CoA synthetase beta subunit: sucC (FRAAL1156).
- Itaconyl-CoA <=> Itaconate. Succinyl-CoA + Itaconate <=> Succinate + Itaconyl-CoA (R02407, EC 2.8.3.-). Catalysed by itaconate CoA-transferase: FRAAL3412.
- (3S)-Citramalyl-CoA <=> Itaconyl-CoA. (3S)-Citramalyl-CoA <=> Itaconyl-CoA + H2O (R02491, EC 4.2.1.56). Catalysed by itaconyl-CoA hydratase: FRAAL3417.
- (S)-2-Methylmalate <=> (3S)-Citramalyl-CoA. Succinyl-CoA + (S)-2-Methylmalate <=> Succinate + (3S)-Citramalyl-CoA (R03154, EC 2.8.3.22). Catalysed by itaconate CoA-transferase: FRAAL3412.

This pathway is C5-Branched dibasic acid metabolism - Frankia alni.
KEGG pathway fal00660
Class: Metabolism > Carbohydrate metabolism
